Tyrosine metabolism in Aquincola tertiaricarbonis MIMtkpLc11
Subsystem of EMBL GEMs Aquincola tertiaricarbonis MIMtkpLc11, a genome-scale metabolic model of Aquincola tertiaricarbonis MIMtkpLc11. It holds 7 reactions and 7 genes.
The model file names no subsystems; reactions are grouped by the subsystem or pathway that their identifiers have in BiGG, VMH, KEGG or MetaCyc, so a group may be only a fragment of its pathway.

1. 4 Hydroxyphenylpyruvateoxygen oxidoreductase, EC 1.13.11.27
   3-(4-Hydroxyphenyl)pyruvate + O2 => CO2 + Homogentisate  (cytosol)
   Genes: WP_046112770.1

2. Homogentisateoxygen 1 2 oxidoreductase  decyclizing, EC 1.13.11.5
   O2 + Homogentisate => H+ + 4 Maleylacetoacetate  (cytosol)
   Genes: WP_046113452.1

3. Maleylacetoacetate isomerase, EC 5.2.1.2
   4 Maleylacetoacetate => 4 Fumarylacetoacetate  (cytosol)
   Genes: WP_046112426.1

4. Fumarylacetoacetase, EC 3.7.1.2
   H2O + 4 Fumarylacetoacetate => Acetoacetate + Fumarate + H+  (cytosol)
   Genes: WP_046113453.1

5. 5 carboxymethyl 2 hydroxymuconate delta isomerase, EC 5.3.3.10
   5-Carboxymethyl-2-hydroxymuconate => 5-Carboxy-2-oxohept-3-enedioate  (cytosol)

6. 2-hydroxyhepta-2,4-diene-1,7-dioate isomerase
   2-Hydroxyhepta-2-4-dienedioate <=> 2-Oxohept-3-ene-1,7-dioate  (cytosol)
   Genes: WP_046114284.1 or WP_046115113.1

7. 2-oxo-hept-3-ene-1,7-dioate hydratase, EC 4.2.1.-
   H2O + 2-Oxohept-3-ene-1,7-dioate => 2,4-Dihydroxyhept-2-enedioate  (cytosol)
   Genes: WP_046115109.1